Pathway: Glutathione metabolism - Vreelandella aquamarina Althf1
KEGG pathway haxi00480
Organism: Vreelandella aquamarina Althf1 (Prokaryotes > Bacteria > other Gammaproteobacteria > Vreelandella)
Genes are placed on KEGG's reference pathway by orthology. The organism may not use every step.
Class: Metabolism > Metabolism of other amino acids

Glutathione biosynthesis, glutamate => glutathione (module M00118, complete in this genome):
(1) L-Glutamate => gamma-L-Glutamyl-L-cysteine. ATP + L-Glutamate + L-Cysteine <=> ADP + Orthophosphate + gamma-L-Glutamyl-L-cysteine (R00894, EC 6.3.2.2). Catalysed by glutamate---cysteine ligase: gshA (HAALTHF_28870n).
(2) gamma-L-Glutamyl-L-cysteine => Glutathione. ATP + gamma-L-Glutamyl-L-cysteine + Glycine <=> ADP + Orthophosphate + Glutathione (R00497, EC 6.3.2.3). Catalysed by glutathione synthase: gshB (HAALTHF_08650n).

Further reactions:
5-Oxoproline => L-Glutamate. ATP + 5-Oxoproline + 2 H2O <=> ADP + Orthophosphate + L-Glutamate (R00251, EC 3.5.2.9). Catalysed by 5-oxoprolinase (ATP-hydrolysing) subunit A: HAALTHF_14430n; 5-oxoprolinase (ATP-hydrolysing) subunit B: HAALTHF_14400n; 5-oxoprolinase (ATP-hydrolysing) subunit C: HAALTHF_14380n.
Glutathione => Glutathione disulfide. Hydrogen peroxide + 2 Glutathione <=> Glutathione disulfide + 2 H2O (R00274, EC 1.11.1.9). Catalysed by glutathione peroxidase: HAALTHF_24800n.
Glutathione => Cys-Gly + L-Glutamate. Glutathione + H2O <=> Cys-Gly + L-Glutamate (R00494, EC 3.4.19.13). Catalysed by gamma-glutamyltranspeptidase / glutathione hydrolase: HAALTHF_35270n, HAALTHF_35280n.
Cys-Gly => Glycine + L-Cysteine. Cys-Gly + H2O <=> L-Cysteine + Glycine (R00899, EC 3.4.11.1, 3.4.11.2). Catalysed by leucyl aminopeptidase: HAALTHF_00890n; aminopeptidase N: HAALTHF_31130n.
Glutathione + L-Amino acid => (5-L-Glutamyl)-L-amino acid + Cys-Gly. Glutathione + L-Amino acid <=> Cys-Gly + (5-L-Glutamyl)-L-amino acid (R01262, EC 2.3.2.2). Catalysed by gamma-glutamyltranspeptidase / glutathione hydrolase: HAALTHF_35270n, HAALTHF_35280n.
RX + Glutathione => R-S-Glutathione. RX + Glutathione <=> Halide + R-S-Glutathione (R03522, EC 2.5.1.18). Catalysed by glutathione S-transferase: HAALTHF_48780n, HAALTHF_11780n, HAALTHF_12560n, yliJ (HAALTHF_34260n).
R-S-Glutathione => R-S-Cysteinylglycine + L-Glutamate. R-S-Glutathione + H2O <=> R-S-Cysteinylglycine + L-Glutamate (R03916, EC 2.3.2.2). Catalysed by gamma-glutamyltranspeptidase / glutathione hydrolase: HAALTHF_35270n, HAALTHF_35280n.
R-S-Cysteinylglycine => S-Substituted L-cysteine + Glycine. R-S-Cysteinylglycine + H2O <=> S-Substituted L-cysteine + Glycine (R04951, EC 3.4.11.1, 3.4.11.2). Catalysed by leucyl aminopeptidase: HAALTHF_00890n; aminopeptidase N: HAALTHF_31130n.
Glutathione <=> Cys-Gly + 5-Oxoproline (R11861, EC 4.3.2.7). Catalysed by glutathione-specific gamma-glutamylcyclotransferase: HAALTHF_15110n, HAALTHF_15120n.
NADP+ => NADPH. Isocitrate + NADP+ <=> 2-Oxoglutarate + CO2 + NADPH + H+ (R00267, EC 1.1.1.42). Catalysed by isocitrate dehydrogenase: icd_2 (HAALTHF_47410n).
NADP+ => NADPH. beta-D-Glucose 6-phosphate + NADP+ <=> D-Glucono-1,5-lactone 6-phosphate + NADPH + H+ (R02736, EC 1.1.1.363, 1.1.1.49). Catalysed by glucose-6-phosphate 1-dehydrogenase: zwf (HAALTHF_42750n).
Putrescine => Spermidine. S-Adenosylmethioninamine + Putrescine <=> 5'-Methylthioadenosine + Spermidine (R01920, EC 2.5.1.16). Catalysed by spermidine synthase: speE (HAALTHF_12270n).
Cadaverine => Aminopropylcadaverine. S-Adenosylmethioninamine + Cadaverine <=> 5'-Methylthioadenosine + Aminopropylcadaverine (R08359, EC 2.5.1.16). Catalysed by spermidine synthase: speE.

Modules complete in this genome:
Glutathione biosynthesis, glutamate => glutathione (M00118)
